Organism: Gaiella occulta. Proteins placed by automatic annotation (unreviewed entries).

Sub-pathway: 2-amino-4-hydroxy-6-hydroxymethyl-7,8-dihydropteridine diphosphate from 7,8-dihydroneopterin triphosphate
Step 3 of 4: dihydroneopterin aldolase (EC 4.1.2.25). Genes: Gocc_1591 (A0A7M2YX50)
  7,8-dihydroneopterin = 6-hydroxymethyl-7,8-dihydropterin + glycolaldehyde [RHEA:10540]
Step 4 of 4: 2-amino-4-hydroxy-6-hydroxymethyldihydropteridine diphosphokinase (EC 2.7.6.3). Genes: Gocc_1593 (A0A7M2YXW8)
  6-hydroxymethyl-7,8-dihydropterin + ATP = (7,8-dihydropterin-6-yl)methyl diphosphate + AMP + H(+) [RHEA:11412]

Sub-pathway: 7,8-dihydrofolate from 2-amino-4-hydroxy-6-hydroxymethyl-7,8-dihydropteridine diphosphate and 4-aminobenzoate
Step 1 of 2: dihydropteroate synthase (EC 2.5.1.15). Genes: Gocc_1590 (A0A7M2YX47)
  (7,8-dihydropterin-6-yl)methyl diphosphate + 4-aminobenzoate = 7,8-dihydropteroate + diphosphate [RHEA:19949]

Pathway: tetrahydrofolate biosynthesis (cofactor biosynthesis) in Gaiella occulta.
